Organism: Oryza barthii
Source: PlantRegMap (part 2 of 7)
Method: promoter scan with the factor's binding motif, no further support

Genes with the motif in their promoter, continued:
OBART02G00170, OBART02G00200, OBART02G00210, OBART02G00240, OBART02G00260, OBART02G00280, OBART02G00310, OBART02G00320, OBART02G00330, OBART02G00380, OBART02G00400, OBART02G00420, OBART02G00460, OBART02G00480, OBART02G00510, OBART02G00530, OBART02G00550, OBART02G00560, OBART02G00570, OBART02G00620, OBART02G00640, OBART02G00670, OBART02G00690, OBART02G00720, OBART02G00730,
OBART02G00740, OBART02G00750, OBART02G00760, OBART02G00770, OBART02G00790, OBART02G00830, OBART02G00860, OBART02G00880, OBART02G00890, OBART02G00900, OBART02G00910, OBART02G00960, OBART02G00980, OBART02G00990, OBART02G01020, OBART02G01040, OBART02G01050, OBART02G01060, OBART02G01090, OBART02G01100, OBART02G01170, OBART02G01180, OBART02G01200, OBART02G01220, OBART02G01250,
OBART02G01260, OBART02G01300, OBART02G01310, OBART02G01380, OBART02G01390, OBART02G01420, OBART02G01470, OBART02G01480, OBART02G01500, OBART02G01540, OBART02G01580, OBART02G01590, OBART02G01600, OBART02G01610, OBART02G01630, OBART02G01660, OBART02G01690, OBART02G01700, OBART02G01710, OBART02G01720, OBART02G01730, OBART02G01740, OBART02G01760, OBART02G01770, OBART02G01780,
OBART02G01870, OBART02G01880, OBART02G01890, OBART02G01900, OBART02G01910, OBART02G01920, OBART02G01930, OBART02G01940, OBART02G01950, OBART02G01960, OBART02G01970, OBART02G01980, OBART02G02010, OBART02G02030, OBART02G02080, OBART02G02110, OBART02G02150, OBART02G02170, OBART02G02180, OBART02G02200, OBART02G02210, OBART02G02220, OBART02G02230, OBART02G02240, OBART02G02260,
OBART02G02270, OBART02G02290, OBART02G02330, OBART02G02340, OBART02G02360, OBART02G02370, OBART02G02390, OBART02G02410, OBART02G02430, OBART02G02440, OBART02G02480, OBART02G02490, OBART02G02500, OBART02G02510, OBART02G02540, OBART02G02550, OBART02G02570, OBART02G02580, OBART02G02590, OBART02G02610, OBART02G02620, OBART02G02630, OBART02G02640, OBART02G02650, OBART02G02660,
OBART02G02730, OBART02G02760, OBART02G02780, OBART02G02810, OBART02G02830, OBART02G02860, OBART02G02870, OBART02G02910, OBART02G02940, OBART02G02960, OBART02G02980, OBART02G03000, OBART02G03040, OBART02G03050, OBART02G03060, OBART02G03070, OBART02G03080, OBART02G03110, OBART02G03140, OBART02G03150, OBART02G03210, OBART02G03220, OBART02G03270, OBART02G03280, OBART02G03290,
OBART02G03300, OBART02G03310, OBART02G03320, OBART02G03340, OBART02G03390, OBART02G03400, OBART02G03410, OBART02G03420, OBART02G03440, OBART02G03460, OBART02G03470, OBART02G03480, OBART02G03520, OBART02G03540, OBART02G03550, OBART02G03610, OBART02G03620, OBART02G03630, OBART02G03660, OBART02G03670, OBART02G03700, OBART02G03710, OBART02G03740, OBART02G03780, OBART02G03790,
OBART02G03830, OBART02G03870, OBART02G03900, OBART02G03930, OBART02G03940, OBART02G03970, OBART02G03990, OBART02G04000, OBART02G04010, OBART02G04060, OBART02G04090, OBART02G04120, OBART02G04130, OBART02G04240, OBART02G04330, OBART02G04420, OBART02G04430, OBART02G04460, OBART02G04470, OBART02G04480, OBART02G04490, OBART02G04510, OBART02G04530, OBART02G04540, OBART02G04560,
OBART02G04570, OBART02G04580, OBART02G04590, OBART02G04600, OBART02G04630, OBART02G04640, OBART02G04650, OBART02G04680, OBART02G04730, OBART02G04800, OBART02G04810, OBART02G04830, OBART02G04930, OBART02G04940, OBART02G04980, OBART02G05010, OBART02G05030, OBART02G05040, OBART02G05080, OBART02G05090, OBART02G05100, OBART02G05120, OBART02G05150, OBART02G05180, OBART02G05260,
OBART02G05270, OBART02G05320, OBART02G05340, OBART02G05350, OBART02G05370, OBART02G05420, OBART02G05450, OBART02G05500, OBART02G05530, OBART02G05600, OBART02G05650, OBART02G05680, OBART02G05690, OBART02G05720, OBART02G05750, OBART02G05760, OBART02G05770, OBART02G05780, OBART02G05800, OBART02G05810, OBART02G05820, OBART02G05830, OBART02G05840, OBART02G05860, OBART02G05870,
OBART02G05880, OBART02G05940, OBART02G05950, OBART02G06010, OBART02G06020, OBART02G06030, OBART02G06050, OBART02G06100, OBART02G06140, OBART02G06190, OBART02G06200, OBART02G06220, OBART02G06230, OBART02G06260, OBART02G06270, OBART02G06280, OBART02G06300, OBART02G06310, OBART02G06330, OBART02G06360, OBART02G06390, OBART02G06480, OBART02G06510, OBART02G06550, OBART02G06560,
OBART02G06580, OBART02G06590, OBART02G06600, OBART02G06610, OBART02G06620, OBART02G06690, OBART02G06700, OBART02G06750, OBART02G06760, OBART02G06770, OBART02G06800, OBART02G06810, OBART02G06830, OBART02G06850, OBART02G06890, OBART02G06900, OBART02G06910, OBART02G06970, OBART02G06980, OBART02G07010, OBART02G07030, OBART02G07040, OBART02G07050, OBART02G07080, OBART02G07130,
OBART02G07150, OBART02G07180, OBART02G07200, OBART02G07220, OBART02G07250, OBART02G07260, OBART02G07270, OBART02G07300, OBART02G07320, OBART02G07340, OBART02G07370, OBART02G07400, OBART02G07410, OBART02G07480, OBART02G07510, OBART02G07520, OBART02G07540, OBART02G07560, OBART02G07570, OBART02G07600, OBART02G07620, OBART02G07660, OBART02G07720, OBART02G07780, OBART02G07790,
OBART02G07800, OBART02G07810, OBART02G07820, OBART02G07880, OBART02G07920, OBART02G07950, OBART02G07960, OBART02G07970, OBART02G07980, OBART02G08030, OBART02G08040, OBART02G08070, OBART02G08080, OBART02G08090, OBART02G08100, OBART02G08110, OBART02G08130, OBART02G08170, OBART02G08190, OBART02G08220, OBART02G08240, OBART02G08330, OBART02G08340, OBART02G08470, OBART02G08560,
OBART02G08590, OBART02G08630, OBART02G08660, OBART02G08680, OBART02G08700, OBART02G08710, OBART02G08740, OBART02G08750, OBART02G08760, OBART02G08800, OBART02G08810, OBART02G08820, OBART02G08880, OBART02G08890, OBART02G08900, OBART02G08910, OBART02G08920, OBART02G08930, OBART02G08950, OBART02G08980, OBART02G09010, OBART02G09050, OBART02G09060, OBART02G09070, OBART02G09140,
OBART02G09150, OBART02G09170, OBART02G09190, OBART02G09220, OBART02G09250, OBART02G09260, OBART02G09270, OBART02G09280, OBART02G09300, OBART02G09340, OBART02G09360, OBART02G09370, OBART02G09380, OBART02G09400, OBART02G09440, OBART02G09540, OBART02G09560, OBART02G09580, OBART02G09630, OBART02G09640, OBART02G09660, OBART02G09680, OBART02G09710, OBART02G09830, OBART02G09860,
OBART02G09900, OBART02G09920, OBART02G09930, OBART02G09980, OBART02G09990, OBART02G10010, OBART02G10020, OBART02G10130, OBART02G10170, OBART02G10180, OBART02G10270, OBART02G10300, OBART02G10320, OBART02G10330, OBART02G10340, OBART02G10370, OBART02G10380, OBART02G10400, OBART02G10410, OBART02G10440, OBART02G10470, OBART02G10480, OBART02G10490, OBART02G10500, OBART02G10530,
OBART02G10540, OBART02G10550, OBART02G10560, OBART02G10570, OBART02G10580, OBART02G10600, OBART02G10610, OBART02G10670, OBART02G10720, OBART02G10730, OBART02G10740, OBART02G10750, OBART02G10760, OBART02G10770, OBART02G10790, OBART02G10810, OBART02G10830, OBART02G10840, OBART02G10850, OBART02G10860, OBART02G10960, OBART02G10970, OBART02G10980, OBART02G11000, OBART02G11010,
OBART02G11090, OBART02G11100, OBART02G11120, OBART02G11150, OBART02G11160, OBART02G11180, OBART02G11210, OBART02G11230, OBART02G11260, OBART02G11270, OBART02G11310, OBART02G11320, OBART02G11330, OBART02G11370, OBART02G11380, OBART02G11410, OBART02G11450, OBART02G11470, OBART02G11490, OBART02G11500, OBART02G11510, OBART02G11530, OBART02G11540, OBART02G11550, OBART02G11570,
OBART02G11580, OBART02G11620, OBART02G11630, OBART02G11750, OBART02G11780, OBART02G11790, OBART02G11830, OBART02G11870, OBART02G11910, OBART02G11950, OBART02G11980, OBART02G11990, OBART02G12020, OBART02G12030, OBART02G12050, OBART02G12060, OBART02G12090, OBART02G12100, OBART02G12140, OBART02G12150, OBART02G12180, OBART02G12240, OBART02G12260, OBART02G12280, OBART02G12290,
OBART02G12310, OBART02G12350, OBART02G12390, OBART02G12430, OBART02G12450, OBART02G12470, OBART02G12480, OBART02G12490, OBART02G12510, OBART02G12520, OBART02G12530, OBART02G12540, OBART02G12630, OBART02G12680, OBART02G12690, OBART02G12710, OBART02G12720, OBART02G12780, OBART02G12820, OBART02G12830, OBART02G12850, OBART02G12870, OBART02G12900, OBART02G12950, OBART02G12960,
OBART02G13000, OBART02G13010, OBART02G13020, OBART02G13030, OBART02G13060, OBART02G13080, OBART02G13110, OBART02G13120, OBART02G13130, OBART02G13150, OBART02G13170, OBART02G13190, OBART02G13230, OBART02G13240, OBART02G13270, OBART02G13300, OBART02G13320, OBART02G13330, OBART02G13340, OBART02G13380, OBART02G13400, OBART02G13430, OBART02G13440, OBART02G13470, OBART02G13500,
OBART02G13590, OBART02G13640, OBART02G13650, OBART02G13710, OBART02G13740, OBART02G13750, OBART02G13900, OBART02G13930, OBART02G13990, OBART02G14000, OBART02G14030, OBART02G14040, OBART02G14050, OBART02G14060, OBART02G14080, OBART02G14150, OBART02G14170, OBART02G14180, OBART02G14190, OBART02G14200, OBART02G14210, OBART02G14220, OBART02G14230, OBART02G14300, OBART02G14310,
OBART02G14320, OBART02G14330, OBART02G14340, OBART02G14400, OBART02G14480, OBART02G14490, OBART02G14520, OBART02G14530, OBART02G14580, OBART02G14660, OBART02G14680, OBART02G14710, OBART02G14730, OBART02G14740, OBART02G14790, OBART02G14800, OBART02G14820, OBART02G14950, OBART02G14960, OBART02G15010, OBART02G15040, OBART02G15060, OBART02G15080, OBART02G15100, OBART02G15120,
OBART02G15130, OBART02G15160, OBART02G15210, OBART02G15310, OBART02G15330, OBART02G15370, OBART02G15410, OBART02G15420, OBART02G15440, OBART02G15460, OBART02G15500, OBART02G15530, OBART02G15550, OBART02G15580, OBART02G15600, OBART02G15620, OBART02G15630, OBART02G15660, OBART02G15680, OBART02G15700, OBART02G15720, OBART02G15730, OBART02G15790, OBART02G15810, OBART02G15820,
OBART02G15850, OBART02G15890, OBART02G15900, OBART02G15930, OBART02G15970, OBART02G16020, OBART02G16030, OBART02G16100, OBART02G16150, OBART02G16170, OBART02G16190, OBART02G16240, OBART02G16270, OBART02G16310, OBART02G16390, OBART02G16410, OBART02G16430, OBART02G16450, OBART02G16470, OBART02G16500, OBART02G16530, OBART02G16550, OBART02G16570, OBART02G16590, OBART02G16610,
OBART02G16650, OBART02G16680, OBART02G16760, OBART02G16850, OBART02G16900, OBART02G16920, OBART02G16930, OBART02G16960, OBART02G16970, OBART02G16980, OBART02G16990, OBART02G17000, OBART02G17010, OBART02G17020, OBART02G17040, OBART02G17070, OBART02G17120, OBART02G17140, OBART02G17150, OBART02G17170, OBART02G17190, OBART02G17220, OBART02G17260, OBART02G17300, OBART02G17320,
OBART02G17360, OBART02G17370, OBART02G17380, OBART02G17390, OBART02G17410, OBART02G17420, OBART02G17440, OBART02G17450, OBART02G17470, OBART02G17520, OBART02G17550, OBART02G17590, OBART02G17630, OBART02G17640, OBART02G17660, OBART02G17670, OBART02G17680, OBART02G17690, OBART02G17700, OBART02G17730, OBART02G17740, OBART02G17770, OBART02G17780, OBART02G17790, OBART02G17820,
OBART02G17830, OBART02G17840, OBART02G17870, OBART02G17910, OBART02G17930, OBART02G17950, OBART02G17960, OBART02G17970, OBART02G17990, OBART02G18050, OBART02G18070, OBART02G18140, OBART02G18150, OBART02G18160, OBART02G18180, OBART02G18250, OBART02G18260, OBART02G18290, OBART02G18310, OBART02G18370, OBART02G18380, OBART02G18400, OBART02G18430, OBART02G18440, OBART02G18450,
OBART02G18470, OBART02G18490, OBART02G18520, OBART02G18560, OBART02G18600, OBART02G18620, OBART02G18650, OBART02G18670, OBART02G18740, OBART02G18750, OBART02G18760, OBART02G18770, OBART02G18790, OBART02G18800, OBART02G18830, OBART02G18840, OBART02G18850, OBART02G18860, OBART02G18940, OBART02G18970, OBART02G19060, OBART02G19070, OBART02G19090, OBART02G19130, OBART02G19150,
OBART02G19200, OBART02G19220, OBART02G19230, OBART02G19240, OBART02G19290, OBART02G19310, OBART02G19360, OBART02G19410, OBART02G19450, OBART02G19460, OBART02G19470, OBART02G19480, OBART02G19500, OBART02G19510, OBART02G19540, OBART02G19550, OBART02G19580, OBART02G19600, OBART02G19620, OBART02G19640, OBART02G19670, OBART02G19740, OBART02G19760, OBART02G19780, OBART02G19800,
OBART02G19840, OBART02G19850, OBART02G19910, OBART02G19930, OBART02G20040, OBART02G20080, OBART02G20090, OBART02G20100, OBART02G20160, OBART02G20170, OBART02G20180, OBART02G20210, OBART02G20230, OBART02G20300, OBART02G20310, OBART02G20320, OBART02G20350, OBART02G20360, OBART02G20370, OBART02G20390, OBART02G20400, OBART02G20420, OBART02G20430, OBART02G20490, OBART02G20530,
OBART02G20600, OBART02G20630, OBART02G20640, OBART02G20650, OBART02G20660, OBART02G20680, OBART02G20700, OBART02G20720, OBART02G20750, OBART02G20760, OBART02G20780, OBART02G20800, OBART02G20850, OBART02G20880, OBART02G20890, OBART02G20900, OBART02G20910, OBART02G20920, OBART02G20930, OBART02G20940, OBART02G20950, OBART02G20970, OBART02G20980, OBART02G21050, OBART02G21060,
OBART02G21080, OBART02G21110, OBART02G21130, OBART02G21140, OBART02G21150, OBART02G21170, OBART02G21180, OBART02G21220, OBART02G21310, OBART02G21400, OBART02G21410, OBART02G21420, OBART02G21460, OBART02G21490, OBART02G21520, OBART02G21530, OBART02G21540, OBART02G21560, OBART02G21570, OBART02G21610, OBART02G21620, OBART02G21640, OBART02G21690, OBART02G21720, OBART02G21770,
OBART02G21830, OBART02G21840, OBART02G21880, OBART02G21890, OBART02G21900, OBART02G21930, OBART02G21940, OBART02G21950, OBART02G21960, OBART02G22000, OBART02G22010, OBART02G22070, OBART02G22080, OBART02G22110, OBART02G22130, OBART02G22150, OBART02G22160, OBART02G22210, OBART02G22320, OBART02G22390, OBART02G22400, OBART02G22410, OBART02G22440, OBART02G22490, OBART02G22520,
OBART02G22540, OBART02G22580, OBART02G22670, OBART02G22680, OBART02G22700, OBART02G22710, OBART02G22720, OBART02G22730, OBART02G22750, OBART02G22760, OBART02G22780, OBART02G22820, OBART02G22850, OBART02G22900, OBART02G22920, OBART02G22950, OBART02G23000, OBART02G23030, OBART02G23100, OBART02G23110, OBART02G23140, OBART02G23150, OBART02G23190, OBART02G23200, OBART02G23210,
OBART02G23240, OBART02G23280, OBART02G23320, OBART02G23330, OBART02G23350, OBART02G23370, OBART02G23380, OBART02G23390, OBART02G23400, OBART02G23440, OBART02G23510, OBART02G23520, OBART02G23550, OBART02G23590, OBART02G23680, OBART02G23690, OBART02G23710, OBART02G23720, OBART02G23750, OBART02G23760, OBART02G23770, OBART02G23800, OBART02G23820, OBART02G23840, OBART02G23850,
OBART02G23900, OBART02G23940, OBART02G24020, OBART02G24050, OBART02G24080, OBART02G24120, OBART02G24140, OBART02G24180, OBART02G24190, OBART02G24200, OBART02G24210, OBART02G24230, OBART02G24240, OBART02G24260, OBART02G24310, OBART02G24320, OBART02G24340, OBART02G24350, OBART02G24360, OBART02G24400, OBART02G24420, OBART02G24460, OBART02G24480, OBART02G24490, OBART02G24500,
OBART02G24520, OBART02G24530, OBART02G24540, OBART02G24580, OBART02G24620, OBART02G24640, OBART02G24650, OBART02G24660, OBART02G24700, OBART02G24710, OBART02G24730, OBART02G24760, OBART02G24770, OBART02G24850, OBART02G24860, OBART02G24890, OBART02G24910, OBART02G24970, OBART02G25010, OBART02G25040, OBART02G25050, OBART02G25080, OBART02G25090, OBART02G25110, OBART02G25120,
OBART02G25130, OBART02G25140, OBART02G25160, OBART02G25190, OBART02G25220, OBART02G25260, OBART02G25270, OBART02G25360, OBART02G25380, OBART02G25390, OBART02G25410, OBART02G25480, OBART02G25520, OBART02G25550, OBART02G25660, OBART02G25680, OBART02G25710, OBART02G25730, OBART02G25760, OBART02G25770, OBART02G25790, OBART02G25870, OBART02G25880, OBART02G25930, OBART02G25990,
OBART02G26000, OBART02G26010, OBART02G26050, OBART02G26070, OBART02G26100, OBART02G26120, OBART02G26150, OBART02G26200, OBART02G26240, OBART02G26290, OBART02G26430, OBART02G26440, OBART02G26450, OBART02G26470, OBART02G26480, OBART02G26500, OBART02G26530, OBART02G26550, OBART02G26560, OBART02G26570, OBART02G26590, OBART02G26600, OBART02G26610, OBART02G26620, OBART02G26630,
OBART02G26690, OBART02G26710, OBART02G26740, OBART02G26780, OBART02G26830, OBART02G26880, OBART02G26900, OBART02G26910, OBART02G26970, OBART02G27010, OBART02G27020, OBART02G27050, OBART02G27120, OBART02G27170, OBART02G27240, OBART02G27250, OBART02G27260, OBART02G27270, OBART02G27310, OBART02G27370, OBART02G27380, OBART02G27400, OBART02G27410, OBART02G27450, OBART02G27470,
OBART02G27480, OBART02G27490, OBART02G27500, OBART02G27550, OBART02G27580, OBART02G27600, OBART02G27620, OBART02G27690, OBART02G27730, OBART02G27790, OBART02G27880, OBART02G27900, OBART02G27910, OBART02G27920, OBART02G27970, OBART02G28020, OBART02G28050, OBART02G28190, OBART02G28220, OBART02G28300, OBART02G28310, OBART02G28330, OBART02G28380, OBART02G28430, OBART02G28450,
OBART02G28460, OBART02G28470, OBART02G28480, OBART02G28490, OBART02G28510, OBART02G28520, OBART02G28570, OBART02G28620, OBART02G28650, OBART02G28670, OBART02G28720, OBART02G28730, OBART02G28740, OBART02G28750, OBART02G28780, OBART02G28840, OBART02G28850, OBART02G28900, OBART02G28910, OBART02G28920, OBART02G28950, OBART02G29000, OBART02G29020, OBART02G29030, OBART02G29040,
OBART02G29050, OBART02G29070, OBART02G29080, OBART02G29090, OBART02G29100, OBART02G29140, OBART02G29150, OBART02G29210, OBART02G29250, OBART02G29270, OBART02G29280, OBART02G29330, OBART02G29390, OBART02G29400, OBART02G29420, OBART02G29440, OBART02G29450, OBART02G29490, OBART02G29560, OBART02G29590, OBART02G29660, OBART02G29680, OBART02G29700, OBART02G29710, OBART02G29720,
OBART02G29740, OBART02G29750, OBART02G29780, OBART02G29840, OBART02G29850, OBART02G29870, OBART02G29940, OBART02G29980, OBART02G30020, OBART02G30030, OBART02G30040, OBART02G30050, OBART02G30090, OBART02G30120, OBART02G30150, OBART02G30160, OBART02G30190, OBART02G30280, OBART02G30290, OBART02G30300, OBART02G30310, OBART02G30320, OBART02G30330, OBART02G30350, OBART02G30390,
OBART02G30430, OBART02G30470, OBART02G30480, OBART02G30520, OBART02G30550, OBART02G30570, OBART02G30580, OBART02G30600, OBART02G30640, OBART02G30650, OBART02G30660, OBART02G30690, OBART02G30720, OBART02G30760, OBART02G30780, OBART02G30850, OBART02G30880, OBART02G30920, OBART02G30950, OBART02G31000, OBART02G31010, OBART02G31020, OBART02G31040, OBART02G31070, OBART02G31080,
OBART02G31140, OBART02G31160, OBART02G31220, OBART02G31240, OBART02G31250, OBART02G31270, OBART02G31320, OBART02G31350, OBART02G31360, OBART02G31410, OBART02G31450, OBART02G31460, OBART02G31480, OBART02G31490, OBART02G31500, OBART02G31510, OBART02G31570, OBART02G31580, OBART02G31670, OBART02G31720, OBART02G31730, OBART02G31750, OBART02G31800, OBART02G31830, OBART02G31840,
OBART02G31870, OBART02G31890, OBART02G31920, OBART02G31930, OBART02G31940, OBART02G31950, OBART02G31980, OBART02G32000, OBART02G32010, OBART02G32060, OBART02G32070, OBART02G32080, OBART02G32180, OBART02G32200, OBART02G32210, OBART02G32240, OBART02G32300, OBART02G32330, OBART02G32370, OBART02G32380, OBART02G32390, OBART02G32400, OBART02G32460, OBART02G32480, OBART02G32520,
OBART02G32540, OBART02G32560, OBART02G32590, OBART02G32610, OBART02G32630, OBART02G32640, OBART02G32650, OBART02G32660, OBART02G32670, OBART02G32740, OBART02G32760, OBART02G32790, OBART02G32830, OBART02G32840, OBART02G32870, OBART02G32880, OBART02G32890, OBART02G32930, OBART02G32940, OBART02G32950, OBART02G32960, OBART02G32990, OBART02G33020, OBART02G33060, OBART02G33120,
OBART02G33160, OBART02G33170, OBART02G33180, OBART02G33240, OBART02G33260, OBART02G33270, OBART02G33300, OBART02G33310, OBART02G33390, OBART02G33420, OBART02G33440, OBART02G33470, OBART02G33490, OBART02G33500, OBART02G33520, OBART02G33540, OBART02G33610, OBART02G33630, OBART02G33690, OBART02G33740, OBART02G33760, OBART02G33770, OBART02G33800, OBART02G33820, OBART02G33830,
OBART02G33840, OBART02G33850, OBART02G33860, OBART02G33880, OBART02G33900, OBART02G33930, OBART02G33950, OBART02G33960, OBART02G34010, OBART02G34030, OBART02G34080, OBART02G34090, OBART02G34140, OBART02G34160, OBART02G34170, OBART02G34270, OBART02G34280, OBART02G34290, OBART02G34310, OBART02G34350, OBART02G34360, OBART02G34400, OBART02G34420, OBART02G34430, OBART02G34450,
OBART02G34460, OBART02G34510, OBART02G34540, OBART02G34550, OBART02G34580, OBART02G34590, OBART02G34600, OBART02G34610, OBART02G34660, OBART02G34680, OBART02G34690, OBART02G34700, OBART02G34710, OBART02G34760, OBART02G34830, OBART02G34840, OBART02G34860, OBART02G34890, OBART02G34900, OBART02G34920, OBART02G34960, OBART02G34980, OBART02G35000, OBART02G35020, OBART02G35050,
OBART02G35060, OBART02G35080, OBART02G35110, OBART02G35140, OBART02G35150, OBART02G35170, OBART02G35180, OBART02G35190, OBART02G35220, OBART02G35240, OBART02G35250, OBART02G35310, OBART02G35320, OBART02G35330, OBART02G35340, OBART02G35350, OBART02G35370, OBART02G35380, OBART02G35400, OBART02G35410, OBART02G35430, OBART02G35490, OBART02G35520, OBART02G35540, OBART02G35630,
OBART02G35650, OBART02G35670, OBART02G35680, OBART02G35700, OBART02G35720, OBART02G35760, OBART02G35770, OBART02G35780, OBART02G35840, OBART02G35870, OBART02G35880, OBART02G35890, OBART02G35900, OBART02G35910, OBART02G35920, OBART02G35940, OBART02G35950, OBART02G35960, OBART02G35970, OBART02G35980, OBART02G36000, OBART02G36060, OBART02G36090, OBART02G36140, OBART02G36180,
OBART02G36210, OBART02G36240, OBART02G36270, OBART02G36290, OBART02G36300, OBART02G36310, OBART02G36320, OBART02G36360, OBART02G36380, OBART02G36390, OBART02G36430, OBART02G36450, OBART02G36460, OBART02G36500, OBART02G36510, OBART02G36530, OBART02G36540, OBART02G36550, OBART02G36560, OBART02G36610, OBART02G36770, OBART02G36830, OBART02G36930, OBART02G37000, OBART02G37010,
OBART02G37050, OBART02G37070, OBART02G37080, OBART02G37090, OBART02G37100, OBART02G37110, OBART02G37120, OBART02G37140, OBART02G37150, OBART02G37170, OBART02G37200, OBART02G37210, OBART02G37220, OBART02G37260, OBART02G37270, OBART02G37280, OBART02G37290, OBART02G37320, OBART02G37340, OBART02G37350, OBART02G37380, OBART02G37400, OBART02G37410, OBART02G37420, OBART02G37440,
OBART02G37470, OBART02G37480, OBART02G37490, OBART02G37510, OBART02G37550, OBART02G37590, OBART02G37640, OBART02G37650, OBART02G37670, OBART02G37680, OBART02G37720, OBART02G37730, OBART02G37770, OBART02G37820, OBART02G37830, OBART02G37860, OBART02G37900, OBART02G37930, OBART02G37950, OBART02G37960, OBART02G37990, OBART02G38010, OBART02G38030, OBART02G38040, OBART02G38080,
OBART02G38090, OBART02G38100, OBART02G38110, OBART02G38130, OBART02G38170, OBART02G38190, OBART02G38210, OBART02G38220, OBART02G38230, OBART02G38240, OBART02G38320, OBART02G38330, OBART02G38360, OBART02G38370, OBART02G38380, OBART02G38390, OBART02G38410, OBART02G38430, OBART02G38450, OBART02G38470, OBART02G38480, OBART02G38490, OBART02G38500, OBART03G00010, OBART03G00050,
OBART03G00060, OBART03G00100, OBART03G00120, OBART03G00160, OBART03G00190, OBART03G00200, OBART03G00220, OBART03G00270, OBART03G00300, OBART03G00370, OBART03G00380, OBART03G00410, OBART03G00420, OBART03G00440, OBART03G00550, OBART03G00570, OBART03G00610, OBART03G00620, OBART03G00650, OBART03G00660, OBART03G00670, OBART03G00680, OBART03G00720, OBART03G00730, OBART03G00750,
OBART03G00770, OBART03G00780, OBART03G00820, OBART03G00840, OBART03G00860, OBART03G00870, OBART03G00890, OBART03G00910, OBART03G00930, OBART03G00950, OBART03G00960, OBART03G00980, OBART03G01000, OBART03G01010, OBART03G01020, OBART03G01030, OBART03G01070, OBART03G01080, OBART03G01150, OBART03G01170, OBART03G01180, OBART03G01200, OBART03G01250, OBART03G01280, OBART03G01290,
OBART03G01340, OBART03G01410, OBART03G01420, OBART03G01450, OBART03G01460, OBART03G01470, OBART03G01480, OBART03G01520, OBART03G01540, OBART03G01550, OBART03G01570, OBART03G01610, OBART03G01630, OBART03G01640, OBART03G01650, OBART03G01710, OBART03G01720, OBART03G01800, OBART03G01810, OBART03G01900, OBART03G01950, OBART03G01960, OBART03G01970, OBART03G02030, OBART03G02040,
OBART03G02050, OBART03G02060, OBART03G02080, OBART03G02110, OBART03G02150, OBART03G02160, OBART03G02170, OBART03G02200, OBART03G02210, OBART03G02230, OBART03G02250, OBART03G02260, OBART03G02270, OBART03G02280, OBART03G02330, OBART03G02360, OBART03G02420, OBART03G02480, OBART03G02500, OBART03G02510, OBART03G02520, OBART03G02650, OBART03G02660, OBART03G02720, OBART03G02730,
OBART03G02810, OBART03G02820, OBART03G02830, OBART03G02850, OBART03G02860, OBART03G02880, OBART03G02900, OBART03G02950, OBART03G02970, OBART03G03080, OBART03G03110, OBART03G03150, OBART03G03170, OBART03G03210, OBART03G03220, OBART03G03240, OBART03G03250, OBART03G03270, OBART03G03330, OBART03G03370, OBART03G03400, OBART03G03410, OBART03G03430, OBART03G03450, OBART03G03500,
OBART03G03550, OBART03G03560, OBART03G03570, OBART03G03640, OBART03G03650, OBART03G03660, OBART03G03750, OBART03G03770, OBART03G03780, OBART03G03800, OBART03G03810, OBART03G03830, OBART03G03850, OBART03G03870, OBART03G03890, OBART03G03970, OBART03G03990, OBART03G04040, OBART03G04080, OBART03G04090, OBART03G04100, OBART03G04120, OBART03G04150, OBART03G04190, OBART03G04240,
OBART03G04260, OBART03G04270, OBART03G04280, OBART03G04290, OBART03G04330, OBART03G04340, OBART03G04350, OBART03G04400, OBART03G04410, OBART03G04420, OBART03G04440, OBART03G04510, OBART03G04560, OBART03G04570, OBART03G04590, OBART03G04600, OBART03G04620, OBART03G04750, OBART03G04770, OBART03G04790, OBART03G04800, OBART03G04840, OBART03G04850, OBART03G04860, OBART03G04870,
OBART03G04880, OBART03G04890, OBART03G04920, OBART03G04930, OBART03G04940, OBART03G05030, OBART03G05050, OBART03G05060, OBART03G05070, OBART03G05090, OBART03G05110, OBART03G05140, OBART03G05170, OBART03G05180, OBART03G05190, OBART03G05200, OBART03G05220, OBART03G05240, OBART03G05270, OBART03G05280, OBART03G05290, OBART03G05320, OBART03G05390, OBART03G05400, OBART03G05440,
OBART03G05450, OBART03G05460, OBART03G05470, OBART03G05480, OBART03G05500, OBART03G05520, OBART03G05530, OBART03G05570, OBART03G05580, OBART03G05590, OBART03G05600, OBART03G05610, OBART03G05650, OBART03G05680, OBART03G05700, OBART03G05710, OBART03G05720, OBART03G05730, OBART03G05740, OBART03G05770, OBART03G05780, OBART03G05800, OBART03G05810, OBART03G05820, OBART03G05850,
OBART03G05860, OBART03G05870, OBART03G05930, OBART03G05940, OBART03G05950, OBART03G05960, OBART03G05970, OBART03G05980, OBART03G06010, OBART03G06040, OBART03G06080, OBART03G06210, OBART03G06220, OBART03G06230, OBART03G06240, OBART03G06260, OBART03G06280, OBART03G06320, OBART03G06340, OBART03G06350, OBART03G06360, OBART03G06390, OBART03G06420, OBART03G06460, OBART03G06480,
OBART03G06500, OBART03G06530, OBART03G06580, OBART03G06610, OBART03G06670, OBART03G06710, OBART03G06720, OBART03G06760, OBART03G06770, OBART03G06790, OBART03G06810, OBART03G06830, OBART03G06850, OBART03G06860, OBART03G06870, OBART03G06880, OBART03G06910, OBART03G06930, OBART03G06970, OBART03G06980, OBART03G06990, OBART03G07020, OBART03G07040, OBART03G07060, OBART03G07120,
OBART03G07150, OBART03G07160, OBART03G07170, OBART03G07210, OBART03G07230, OBART03G07240, OBART03G07260, OBART03G07290, OBART03G07300, OBART03G07320, OBART03G07330, OBART03G07340, OBART03G07350, OBART03G07360, OBART03G07370, OBART03G07410, OBART03G07420, OBART03G07430, OBART03G07440, OBART03G07450, OBART03G07460, OBART03G07500, OBART03G07530, OBART03G07540, OBART03G07570,
OBART03G07600, OBART03G07610, OBART03G07620, OBART03G07680, OBART03G07690, OBART03G07710, OBART03G07720, OBART03G07750, OBART03G07760, OBART03G07770, OBART03G07780, OBART03G07840, OBART03G07850, OBART03G07860, OBART03G07870, OBART03G07880, OBART03G07890, OBART03G07930, OBART03G07950, OBART03G07960, OBART03G07970, OBART03G07990, OBART03G08000, OBART03G08050, OBART03G08060,
OBART03G08070, OBART03G08080, OBART03G08110, OBART03G08130, OBART03G08230, OBART03G08260, OBART03G08280, OBART03G08300, OBART03G08320, OBART03G08330, OBART03G08360, OBART03G08370, OBART03G08380, OBART03G08390, OBART03G08400, OBART03G08410, OBART03G08450, OBART03G08500, OBART03G08510, OBART03G08550, OBART03G08580, OBART03G08620, OBART03G08660, OBART03G08670, OBART03G08680,
OBART03G08740, OBART03G08770, OBART03G08820, OBART03G08850, OBART03G08920, OBART03G08930, OBART03G08940, OBART03G08960, OBART03G08970, OBART03G08990, OBART03G09000, OBART03G09010, OBART03G09100, OBART03G09120, OBART03G09150, OBART03G09160, OBART03G09180, OBART03G09200, OBART03G09260, OBART03G09270, OBART03G09280, OBART03G09320, OBART03G09340, OBART03G09360, OBART03G09370,
OBART03G09450, OBART03G09460, OBART03G09480, OBART03G09490, OBART03G09540, OBART03G09570, OBART03G09630, OBART03G09660, OBART03G09680, OBART03G09720, OBART03G09760, OBART03G09780, OBART03G09790, OBART03G09810, OBART03G09870, OBART03G09880, OBART03G09890, OBART03G09920, OBART03G09930, OBART03G10000, OBART03G10020, OBART03G10030, OBART03G10040, OBART03G10050, OBART03G10060,
OBART03G10070, OBART03G10110, OBART03G10160, OBART03G10180, OBART03G10210, OBART03G10300, OBART03G10380, OBART03G10410, OBART03G10420, OBART03G10440, OBART03G10450, OBART03G10470, OBART03G10530, OBART03G10540, OBART03G10570, OBART03G10660, OBART03G10670, OBART03G10690, OBART03G10710, OBART03G10810, OBART03G10820, OBART03G10860, OBART03G10870, OBART03G10890, OBART03G10900,
OBART03G10910, OBART03G10920, OBART03G10960, OBART03G10980, OBART03G11010, OBART03G11020, OBART03G11060, OBART03G11070, OBART03G11080, OBART03G11090, OBART03G11100, OBART03G11130, OBART03G11180, OBART03G11200, OBART03G11220, OBART03G11230, OBART03G11240, OBART03G11300, OBART03G11310, OBART03G11320, OBART03G11360, OBART03G11400, OBART03G11420, OBART03G11430, OBART03G11470,
OBART03G11490, OBART03G11510, OBART03G11550, OBART03G11570, OBART03G11580, OBART03G11610, OBART03G11640, OBART03G11700, OBART03G11710, OBART03G11720, OBART03G11740, OBART03G11780, OBART03G11880, OBART03G11900, OBART03G11920, OBART03G11940, OBART03G11970, OBART03G11980, OBART03G12010, OBART03G12030, OBART03G12060, OBART03G12110, OBART03G12120, OBART03G12150, OBART03G12160,
OBART03G12240, OBART03G12270, OBART03G12300, OBART03G12320, OBART03G12330, OBART03G12340, OBART03G12370, OBART03G12380, OBART03G12410, OBART03G12420, OBART03G12430, OBART03G12500, OBART03G12530, OBART03G12560, OBART03G12570, OBART03G12580, OBART03G12590, OBART03G12600, OBART03G12680, OBART03G12720, OBART03G12750, OBART03G12770, OBART03G12780, OBART03G12830, OBART03G12910

Regulon: OBART02G35950 targets
